# Pyruvate metabolism - Pseudopedobacter saltans
KEGG pathway psn00620
Organism: Pseudopedobacter saltans (Prokaryotes > Bacteria > Bacteroidota > Pseudopedobacter)
Derived from the reference map by orthology, which does not show that the pathway is active here.
Class: Metabolism > Carbohydrate metabolism

Pyruvate oxidation, pyruvate => acetyl-CoA (module M00307, complete in this genome):
1) Pyruvate + Thiamin diphosphate => 2-(alpha-Hydroxyethyl)thiamine diphosphate. Pyruvate + Thiamin diphosphate <=> 2-(alpha-Hydroxyethyl)thiamine diphosphate + CO2 (R00014, EC 1.2.4.1). Catalysed by pyruvate dehydrogenase E1 component subunit alpha: Pedsa_3118; pyruvate dehydrogenase E1 component subunit beta: Pedsa_2763.
2) 2-(alpha-Hydroxyethyl)thiamine diphosphate + Enzyme N6-(lipoyl)lysine <=> [Dihydrolipoyllysine-residue acetyltransferase] S-acetyldihydrolipoyllysine + Thiamin diphosphate (R03270, EC 1.2.4.1). Catalysed by pyruvate dehydrogenase E1 component subunit alpha: Pedsa_3118; pyruvate dehydrogenase E1 component subunit beta: Pedsa_2763.
3) [Dihydrolipoyllysine-residue acetyltransferase] S-acetyldihydrolipoyllysine <=> Acetyl-CoA + Enzyme N6-(dihydrolipoyl)lysine. Acetyl-CoA + Enzyme N6-(dihydrolipoyl)lysine <=> CoA + [Dihydrolipoyllysine-residue acetyltransferase] S-acetyldihydrolipoyllysine (R02569, EC 2.3.1.12). Catalysed by pyruvate dehydrogenase E2 component (dihydrolipoyllysine-residue acetyltransferase): Pedsa_3117.
  Alternative to steps 1-3: Pyruvate => Acetyl-CoA. Pyruvate + CoA + NAD+ <=> Acetyl-CoA + CO2 + NADH + H+ (R00209, EC 1.2.1.104). Catalysed by pyruvate dehydrogenase E1 component subunit alpha: Pedsa_3118; pyruvate dehydrogenase E1 component subunit beta: Pedsa_2763; dihydrolipoyl dehydrogenase: Pedsa_0439, Pedsa_2463; pyruvate dehydrogenase E2 component (dihydrolipoyllysine-residue acetyltransferase): Pedsa_3117.
4) Enzyme N6-(dihydrolipoyl)lysine <=> Enzyme N6-(lipoyl)lysine. Enzyme N6-(dihydrolipoyl)lysine + NAD+ <=> Enzyme N6-(lipoyl)lysine + NADH + H+ (R07618, EC 1.8.1.4). Catalysed by dihydrolipoyl dehydrogenase: Pedsa_0439, Pedsa_2463.

CAM (Crassulacean acid metabolism), dark (module M00168, complete in this genome):
1) Phosphoenolpyruvate + CO2 => Oxaloacetate. Orthophosphate + Oxaloacetate <=> H2O + Phosphoenolpyruvate + CO2 (R00345, EC 4.1.1.31). Catalysed by phosphoenolpyruvate carboxylase: Pedsa_1059.
2) Oxaloacetate <=> (S)-Malate. (S)-Malate + NAD+ <=> Oxaloacetate + NADH + H+ (R00342, EC 1.1.1.37). Catalysed by malate dehydrogenase: Pedsa_0166.

Further reactions:
  Acetyl phosphate <=> Acetate. ATP + Acetate <=> ADP + Acetyl phosphate (R00315, EC 2.7.2.1). Catalysed by acetate kinase: Pedsa_1172.
  Phosphoenolpyruvate => Pyruvate. ATP + Pyruvate <=> ADP + Phosphoenolpyruvate (R00200, EC 2.7.1.40). Catalysed by pyruvate kinase: Pedsa_2759.
  Acetyl phosphate => Acetate. Acetyl phosphate + H2O <=> Acetate + Orthophosphate (R00317, EC 3.6.1.7). Catalysed by acylphosphatase: Pedsa_3265.
  Acetate <=> Acetyl adenylate. ATP + Acetate <=> Diphosphate + Acetyl adenylate (R00316, EC 6.2.1.1). Catalysed by acetyl-CoA synthetase: Pedsa_0274.
  Acetyl adenylate <=> Acetyl-CoA. Acetyl adenylate + CoA <=> AMP + Acetyl-CoA (R00236, EC 6.2.1.1). Catalysed by acetyl-CoA synthetase: Pedsa_0274.
  Acetyl-CoA => Acetoacetyl-CoA. 2 Acetyl-CoA <=> CoA + Acetoacetyl-CoA (R00238, EC 2.3.1.9). Catalysed by acetyl-CoA C-acetyltransferase: Pedsa_3511.
  Pyruvate => Acetate. Pyruvate + Ubiquinone + H2O <=> Acetate + Ubiquinol + CO2 (R03145, EC 1.2.5.1). Catalysed by pyruvate dehydrogenase (quinone): Pedsa_3604.
  Acetate <=> Acetyl-CoA. Succinyl-CoA + Acetate <=> Acetyl-CoA + Succinate (R10343, EC 2.8.3.18). Catalysed by succinyl-CoA:acetate CoA-transferase: Pedsa_1394.
  Acetyl-CoA => Malonyl-CoA. ATP + Acetyl-CoA + HCO3- <=> ADP + Orthophosphate + Malonyl-CoA (R00742, EC 6.4.1.2). Catalysed by acetyl-CoA carboxylase, biotin carboxylase subunit: Pedsa_3309; acetyl-CoA carboxylase carboxyl transferase subunit alpha: Pedsa_2667; acetyl-CoA carboxylase carboxyl transferase subunit beta: Pedsa_2050; acetyl-CoA carboxylase biotin carboxyl carrier protein: Pedsa_3308.
  Acetyl-CoA => alpha-Isopropylmalate. alpha-Isopropylmalate + CoA <=> Acetyl-CoA + 3-Methyl-2-oxobutanoic acid + H2O (R01213, EC 2.3.3.13). Catalysed by 2-isopropylmalate synthase: Pedsa_2355.
  (R)-Lactate => Pyruvate. (R)-Lactate + Acceptor <=> Pyruvate + Reduced acceptor (R00297, EC 1.1.99.6). Catalysed by D-lactate dehydrogenase: Pedsa_1858.
  (R)-Lactate <=> Pyruvate. (R)-Lactate + NAD+ <=> Pyruvate + NADH + H+ (R00704, EC 1.1.1.28). Catalysed by D-lactate dehydrogenase: Pedsa_3413, Pedsa_0376.
  Phosphoenolpyruvate => Pyruvate. Nucleoside triphosphate + Pyruvate <=> NDP + Phosphoenolpyruvate (R02320, EC 2.7.1.40). Catalysed by pyruvate kinase: Pedsa_2759.
  (S)-Malate <=> Fumarate. (S)-Malate <=> Fumarate + H2O (R01082, EC 4.2.1.2). Catalysed by fumarate hydratase, class II: Pedsa_3291.
  (S)-Malate <=> Oxaloacetate. (S)-Malate + FAD <=> Oxaloacetate + FADH2 (R01257, EC 1.1.5.4). Catalysed by malate dehydrogenase (quinone): Pedsa_2480.
  (R)-S-Lactoylglutathione => (R)-Lactate. (R)-S-Lactoylglutathione + H2O <=> Glutathione + (R)-Lactate (R01736, EC 3.1.2.6). Catalysed by hydroxyacylglutathione hydrolase: Pedsa_3031, Pedsa_3655, Pedsa_3654.

Modules complete in this genome:
  CAM (Crassulacean acid metabolism), dark (M00168)
  Pyruvate oxidation, pyruvate => acetyl-CoA (M00307)
